Organism: Nocardia neocaledoniensis. Proteins placed by automatic annotation (unreviewed entries).

Member: UDP-N-acetylglucosamine diphosphorylase (EC 2.7.7.23); glucosamine-1-phosphate N-acetyltransferase (EC 2.3.1.157). Genes: glmU (DFR69_109186, A0A317NAX0)
  N-acetyl-alpha-D-glucosamine 1-phosphate + UTP + H(+) = UDP-N-acetyl-alpha-D-glucosamine + diphosphate [RHEA:13509]
  alpha-D-glucosamine 1-phosphate + acetyl-CoA = N-acetyl-alpha-D-glucosamine 1-phosphate + CoA + H(+) [RHEA:13725]

Pathway: LPS lipid A biosynthesis (bacterial outer membrane biogenesis) in Nocardia neocaledoniensis.
